Dimethylallyl diphosphate biosynthesis in Methylocystis hirsuta

Class: Isoprenoid biosynthesis. Proteins placed by automatic annotation (unreviewed entries).

Sub-pathway: dimethylallyl diphosphate from (2E)-4-hydroxy-3-methylbutenyl diphosphate
Step 1 of 1: 4-hydroxy-3-methylbut-2-enyl diphosphate reductase (EC 1.17.7.4). Genes: ispH (D1O30_09910, A0A3M9XQC0)
  isopentenyl diphosphate + 2 oxidized [2Fe-2S]-[ferredoxin] + H2O = (2E)-4-hydroxy-3-methylbut-2-enyl diphosphate + 2 reduced [2Fe-2S]-[ferredoxin] + 2 H(+) [RHEA:24488]
  dimethylallyl diphosphate + 2 oxidized [2Fe-2S]-[ferredoxin] + H2O = (2E)-4-hydroxy-3-methylbut-2-enyl diphosphate + 2 reduced [2Fe-2S]-[ferredoxin] + 2 H(+) [RHEA:24825]
